Clusters of the STRING functional association network
Organism: Monosiga brevicollis

Mixed, incl. Regulation of cilium-dependent cell motility, and DM10 domain: A9UNY4_MONBE, A9UPP0_MONBE, A9USI9_MONBE, A9UTR8_MONBE, A9UWQ2_MONBE, A9UZ10_MONBE, A9V3A8_MONBE, A9V3Y3_MONBE, A9V4R6_MONBE, A9V4V1_MONBE, A9V502_MONBE, A9V7P1_MONBE, A9V8S1_MONBE, A9VAC3_MONBE, A9VC97_MONBE
Mixed, incl. Aspartyl protease, and Kexin/furin catalytic domain: A9UPB2_MONBE, A9URC5_MONBE, A9V1S8_MONBE, A9V2G9_MONBE, A9VBU7_MONBE
Mixed, incl. Malate transport, and Degradation of the extracellular matrix: A9US60_MONBE, A9USH6_MONBE, A9USY3_MONBE, A9USY5_MONBE, A9UTF7_MONBE, A9UTH6_MONBE, A9UU38_MONBE, A9UUA1_MONBE, A9UVB1_MONBE, A9UVJ0_MONBE, A9UVJ1_MONBE, A9UVK8_MONBE, A9UWX0_MONBE, A9V036_MONBE, A9V119_MONBE, A9V1C0_MONBE, A9V267_MONBE, A9V2Z7_MONBE, A9V976_MONBE, A9V9V0_MONBE, A9VAM8_MONBE, A9VAR1_MONBE, A9VB25_MONBE, A9VE11_MONBE, A9VEP8_MONBE
Mixed, incl. Degradation of the extracellular matrix, and Furin-like repeats: A9USY3_MONBE, A9USY5_MONBE, A9UTH6_MONBE, A9UUA1_MONBE, A9UVB1_MONBE, A9UVJ0_MONBE, A9UVJ1_MONBE, A9UWX0_MONBE, A9V036_MONBE, A9V1C0_MONBE, A9V976_MONBE, A9VAM8_MONBE, A9VEP8_MONBE
Degradation of the extracellular matrix, and Furin-like repeats: A9USY5_MONBE, A9UVB1_MONBE, A9UVJ1_MONBE, A9UWX0_MONBE, A9V036_MONBE, A9V976_MONBE
Mixed, incl. DM10 domain, and Regulation of cilium beat frequency involved in ciliary motility: A9UNY4_MONBE, A9UPP0_MONBE, A9UTR8_MONBE, A9UZ10_MONBE, A9V3A8_MONBE, A9V4R6_MONBE, A9V502_MONBE, A9V7P1_MONBE, A9VAC3_MONBE, A9VC97_MONBE
Zinc finger, RING-type, and Furin-like repeats: A9USY3_MONBE, A9UTH6_MONBE, A9UUA1_MONBE, A9UVJ0_MONBE, A9VAM8_MONBE
Mixed, incl. Malate transport, and Solute carrier family 12: A9UTF7_MONBE, A9UVK8_MONBE, A9V119_MONBE, A9V267_MONBE, A9V9V0_MONBE, A9VB25_MONBE
Mixed, incl. Peptidase C1A, and Sialic acid metabolism: A9UNP9_MONBE, A9UPE0_MONBE, A9UQM6_MONBE, A9URU4_MONBE, A9UTX7_MONBE, A9UV94_MONBE, A9UVT4_MONBE, A9UWK0_MONBE, A9UWZ8_MONBE, A9UX29_MONBE, A9UX79_MONBE, A9UXG7_MONBE, A9V156_MONBE, A9V192_MONBE, A9V1A9_MONBE, A9V2U4_MONBE, A9V3D3_MONBE, A9V481_MONBE, A9V4B3_MONBE, A9V4H5_MONBE, A9V515_MONBE, A9V5B0_MONBE, A9V6G8_MONBE, A9V702_MONBE, A9V824_MONBE, A9V864_MONBE, A9V867_MONBE, A9V8D2_MONBE, A9V8E1_MONBE, A9V8P5_MONBE, A9V933_MONBE, A9V9A8_MONBE, A9VA11_MONBE, A9VB55_MONBE, A9VD33_MONBE, A9VDM7_MONBE
Mixed, incl. Peptidase C1A, and Sialic acid metabolism: A9UPE0_MONBE, A9URU4_MONBE, A9UTX7_MONBE, A9UV94_MONBE, A9UVT4_MONBE, A9UWK0_MONBE, A9UX29_MONBE, A9UX79_MONBE, A9UXG7_MONBE, A9V156_MONBE, A9V192_MONBE, A9V1A9_MONBE, A9V2U4_MONBE, A9V3D3_MONBE, A9V481_MONBE, A9V4B3_MONBE, A9V4H5_MONBE, A9V515_MONBE, A9V5B0_MONBE, A9V6G8_MONBE, A9V702_MONBE, A9V824_MONBE, A9V864_MONBE, A9V867_MONBE, A9V8D2_MONBE, A9V8E1_MONBE, A9V8P5_MONBE, A9V933_MONBE, A9VB55_MONBE, A9VD33_MONBE, A9VDM7_MONBE
Mixed, incl. DM10 domain, and Regulation of store-operated calcium entry: A9UPP0_MONBE, A9UTR8_MONBE, A9UZ10_MONBE, A9V3A8_MONBE, A9V7P1_MONBE
Mixed, incl. Peptidase C1A, and Peptidase family A1 domain: A9UPE0_MONBE, A9URU4_MONBE, A9UTX7_MONBE, A9UV94_MONBE, A9UVT4_MONBE, A9UWK0_MONBE, A9UX29_MONBE, A9UX79_MONBE, A9UXG7_MONBE, A9V192_MONBE, A9V2U4_MONBE, A9V3D3_MONBE, A9V481_MONBE, A9V4B3_MONBE, A9V4H5_MONBE, A9V5B0_MONBE, A9V6G8_MONBE, A9V702_MONBE, A9V824_MONBE, A9V867_MONBE, A9V8E1_MONBE, A9V933_MONBE, A9VD33_MONBE, A9VDM7_MONBE
Mixed, incl. Kelch motif, and Cathepsin propeptide inhibitor domain (I29): A9UTX7_MONBE, A9UWK0_MONBE, A9UX29_MONBE, A9UX79_MONBE, A9UXG7_MONBE, A9V192_MONBE, A9V2U4_MONBE, A9V3D3_MONBE, A9V481_MONBE, A9V702_MONBE
Cathepsin propeptide inhibitor domain (I29), and ADP transport: A9UX29_MONBE, A9UX79_MONBE, A9V192_MONBE, A9V2U4_MONBE, A9V481_MONBE
Peptidase C1A, and Peptidase family A1 domain: A9UPE0_MONBE, A9URU4_MONBE, A9UVT4_MONBE, A9V4B3_MONBE, A9V6G8_MONBE, A9V824_MONBE, A9V867_MONBE, A9V8E1_MONBE, A9V933_MONBE, A9VD33_MONBE, A9VDM7_MONBE
Xylanase inhibitor C-terminal, and Peptidase C1A: A9URU4_MONBE, A9V4B3_MONBE, A9V6G8_MONBE, A9V824_MONBE, A9V867_MONBE
Sialic acid metabolism: A9V1A9_MONBE, A9V515_MONBE, A9V8D2_MONBE, A9V8P5_MONBE, A9VB55_MONBE
Mixed, incl. Toxin transport, and Folliculin/SMCR8, longin domain: A9UQU8_MONBE, A9UVQ0_MONBE, A9UY00_MONBE, A9UZZ5_MONBE, A9VBR3_MONBE
Mixed, incl. cAMP response element binding, and ATF6 (ATF6-alpha) activates chaperones: A9UQ50_MONBE, A9USK3_MONBE, A9UUG6_MONBE, Mbre_Patched2, A9V059_MONBE, Mb_HLH_10, A9V1L4_MONBE, A9V4N4_MONBE, Mbre_Patched1, MbMyc, A9V683_MONBE, A9V6G2_MONBE, A9VDX0_MONBE
Protein patched/dispatched, and ATF6 (ATF6-alpha) activates chaperones: Mbre_Patched2, Mb_HLH_10, Mbre_Patched1, MbMyc, A9V683_MONBE
Mixed, incl. Pantothenate and CoA biosynthesis, and CobW-like, C-terminal domain superfamily: A9UNV0_MONBE, A9UQ36_MONBE, A9URM3_MONBE, A9URR2_MONBE, A9UU82_MONBE, A9UVE0_MONBE, A9UVE1_MONBE, A9UYN6_MONBE, A9UZX7_MONBE, A9V0H1_MONBE, A9V1G4_MONBE, A9V1J9_MONBE, A9V1N6_MONBE, A9V1U9_MONBE, A9V9K6_MONBE, A9VAB6_MONBE, A9VAF1_MONBE, A9VAV5_MONBE, A9VCF9_MONBE, A9VCX2_MONBE, A9VD73_MONBE
Pantothenate and CoA biosynthesis, and CobW-like, C-terminal domain superfamily: A9UNV0_MONBE, A9UQ36_MONBE, A9URM3_MONBE, A9UU82_MONBE, A9UZX7_MONBE, A9V0H1_MONBE, A9V1G4_MONBE, A9V1J9_MONBE, A9V1N6_MONBE, A9V1U9_MONBE, A9VAB6_MONBE, A9VCF9_MONBE, A9VCX2_MONBE
Coenzyme A biosynthesis: A9V0H1_MONBE, A9V1G4_MONBE, A9VAB6_MONBE, A9VCF9_MONBE, A9VCX2_MONBE
CobW-like, C-terminal domain superfamily, and Deoxyribonuclease, TatD-related, conserved site: A9URM3_MONBE, A9UZX7_MONBE, A9V1J9_MONBE, A9V1N6_MONBE, A9V1U9_MONBE
Mixed, incl. Protein Sgt1-like, and Heparin binding: A9URR2_MONBE, A9UVE0_MONBE, A9UVE1_MONBE, A9UYN6_MONBE, A9VAF1_MONBE, A9VAV5_MONBE
ABC-type transporter activity, and Inward rectifier potassium channel activity: A9UNM5_MONBE, A9UNU4_MONBE, A9UQU4_MONBE, A9UQV4_MONBE, A9UR74_MONBE, A9URT1_MONBE, A9URT2_MONBE, A9URX1_MONBE, A9US88_MONBE, A9UU04_MONBE, A9UU91_MONBE, A9UUE4_MONBE, A9UV23_MONBE, A9UV24_MONBE, A9UV88_MONBE, A9UVF4_MONBE, A9UVF5_MONBE, A9UVG2_MONBE, A9UVG8_MONBE, A9UWA1_MONBE, A9UWP0_MONBE, A9UX43_MONBE, A9UX72_MONBE, A9UY17_MONBE, A9UYA4_MONBE, A9UYB9_MONBE, A9UYY1_MONBE, A9UZA8_MONBE, A9UZJ5_MONBE, A9V309_MONBE, A9V3I0_MONBE, A9V3V3_MONBE, A9V443_MONBE, A9V4C1_MONBE, A9V5M1_MONBE, A9V614_MONBE, A9V615_MONBE, A9V6G6_MONBE, A9V762_MONBE, A9V7J0_MONBE, A9V948_MONBE, A9V9D2_MONBE, A9VA23_MONBE, A9VA57_MONBE, A9VAB2_MONBE, A9VAK3_MONBE, A9VAK4_MONBE, A9VAL0_MONBE, A9VBU5_MONBE, A9VBU6_MONBE, A9VCC5_MONBE, A9VCC6_MONBE, A9VCE9_MONBE, A9VDW1_MONBE
ABC-type transporter activity, and Inward rectifier potassium channel activity: A9UNM5_MONBE, A9UNU4_MONBE, A9UQV4_MONBE, A9UR74_MONBE, A9URT1_MONBE, A9URT2_MONBE, A9US88_MONBE, A9UU04_MONBE, A9UU91_MONBE, A9UUE4_MONBE, A9UV23_MONBE, A9UV24_MONBE, A9UV88_MONBE, A9UVF4_MONBE, A9UVF5_MONBE, A9UVG2_MONBE, A9UVG8_MONBE, A9UWA1_MONBE, A9UWP0_MONBE, A9UX43_MONBE, A9UX72_MONBE, A9UY17_MONBE, A9UYA4_MONBE, A9UYB9_MONBE, A9UYY1_MONBE, A9UZA8_MONBE, A9UZJ5_MONBE, A9V309_MONBE, A9V3I0_MONBE, A9V3V3_MONBE, A9V443_MONBE, A9V5M1_MONBE, A9V614_MONBE, A9V615_MONBE, A9V6G6_MONBE, A9V762_MONBE, A9V7J0_MONBE, A9V948_MONBE, A9V9D2_MONBE, A9VA57_MONBE, A9VAK3_MONBE, A9VAK4_MONBE, A9VAL0_MONBE, A9VBU5_MONBE, A9VBU6_MONBE, A9VCC5_MONBE, A9VCC6_MONBE, A9VCE9_MONBE, A9VDW1_MONBE
ABC transporter type 1, transmembrane domain superfamily, and ABC-2 type transporter: A9UNM5_MONBE, A9UNU4_MONBE, A9US88_MONBE, A9UUE4_MONBE, A9UV23_MONBE, A9UV24_MONBE, A9UV88_MONBE, A9UVG2_MONBE, A9UWA1_MONBE, A9UWP0_MONBE, A9UX43_MONBE, A9UX72_MONBE, A9UY17_MONBE, A9UYA4_MONBE, A9UYB9_MONBE, A9UZA8_MONBE, A9UZJ5_MONBE, A9V5M1_MONBE, A9V614_MONBE, A9V615_MONBE, A9V762_MONBE, A9V7J0_MONBE, A9V948_MONBE, A9V9D2_MONBE, A9VAK3_MONBE, A9VAK4_MONBE, A9VAL0_MONBE, A9VBU5_MONBE, A9VBU6_MONBE, A9VCC5_MONBE, A9VCC6_MONBE, A9VCE9_MONBE
ABC transporter type 1, transmembrane domain superfamily, and Inward rectifier potassium channel activity: A9UNU4_MONBE, A9US88_MONBE, A9UV23_MONBE, A9UV24_MONBE, A9UV88_MONBE, A9UVG2_MONBE, A9UWP0_MONBE, A9UX43_MONBE, A9UX72_MONBE, A9UY17_MONBE, A9UYA4_MONBE, A9UYB9_MONBE, A9UZA8_MONBE, A9UZJ5_MONBE, A9V5M1_MONBE, A9V614_MONBE, A9V615_MONBE, A9V762_MONBE, A9V948_MONBE, A9V9D2_MONBE, A9VAK3_MONBE, A9VAK4_MONBE, A9VBU5_MONBE, A9VBU6_MONBE, A9VCC5_MONBE, A9VCC6_MONBE, A9VCE9_MONBE
ABC transporter type 1, transmembrane domain superfamily, and Potassium channel, inwardly rectifying, transmembrane domain: A9UNU4_MONBE, A9US88_MONBE, A9UV88_MONBE, A9UVG2_MONBE, A9UWP0_MONBE, A9UX43_MONBE, A9UYA4_MONBE, A9UYB9_MONBE, A9UZA8_MONBE, A9UZJ5_MONBE, A9V762_MONBE, A9V948_MONBE, A9VBU5_MONBE, A9VBU6_MONBE
Potassium channel, inwardly rectifying, transmembrane domain, and ABC transporter type 1, transmembrane domain superfamily: A9UNU4_MONBE, A9UV88_MONBE, A9UVG2_MONBE, A9UZJ5_MONBE, A9V762_MONBE, A9V948_MONBE, A9VBU5_MONBE, A9VBU6_MONBE
Type 1 protein exporter, and ABC transporter-like, conserved site: A9UV23_MONBE, A9UV24_MONBE, A9UX72_MONBE, A9UY17_MONBE, A9V5M1_MONBE, A9V614_MONBE, A9V615_MONBE, A9V9D2_MONBE, A9VAK3_MONBE, A9VAK4_MONBE, A9VCC5_MONBE, A9VCC6_MONBE, A9VCE9_MONBE
Type 1 protein exporter, and Response to cadmium ion: A9UV23_MONBE, A9UV24_MONBE, A9V5M1_MONBE, A9VAK3_MONBE, A9VAK4_MONBE, A9VCC5_MONBE, A9VCC6_MONBE
ABC transporter A, and Histidine kinase domain: A9UQV4_MONBE, A9URT1_MONBE, A9URT2_MONBE, A9UU04_MONBE, A9UVF4_MONBE, A9UVF5_MONBE, A9UVG8_MONBE, A9UYY1_MONBE, A9V309_MONBE, A9V3I0_MONBE, A9V3V3_MONBE, A9V443_MONBE, A9VDW1_MONBE
ABC transporter A: A9URT1_MONBE, A9UU04_MONBE, A9UVG8_MONBE, A9UYY1_MONBE, A9V309_MONBE
Magnesium ion homeostasis, and Tissue migration: A9UQU4_MONBE, A9URX1_MONBE, A9V4C1_MONBE, A9VA23_MONBE, A9VAB2_MONBE
Mixed, incl. MatE, and Amidohydrolase: A9UPW6_MONBE, A9UQZ9_MONBE, A9USI2_MONBE, A9UUZ0_MONBE, A9UV97_MONBE, A9UVS3_MONBE, A9UXK0_MONBE, A9V7N2_MONBE, A9V7S3_MONBE, A9VBF4_MONBE, A9VBH6_MONBE
MatE, and Testosterone dehydrogenase [NAD(P)] activity: A9UPW6_MONBE, A9UQZ9_MONBE, A9UUZ0_MONBE, A9UXK0_MONBE, A9V7S3_MONBE
Leak channel activity, and Sodium channel activity: A9UP03_MONBE, A9UZZ6_MONBE, A9V1E5_MONBE, A9V4Z7_MONBE, A9VAE4_MONBE
Mixed, incl. Domain present in cyclins, TFIIB and Retinoblastoma, and PITH domain: A9UNQ9_MONBE, A9UPP1_MONBE, A9UQ58_MONBE, A9UQ88_MONBE, A9UQE4_MONBE, Cdk10, A9UYF2_MONBE, Cdk5, A9V0W4_MONBE, A9V2K6_MONBE, A9V2L1_MONBE, A9V3X2_MONBE, A9VBV3_MONBE
